L-proline biosynthesis in Novosphingobium umbonatum

Class: Amino-acid biosynthesis. Proteins placed by automatic annotation (unreviewed entries).

Sub-pathway: L-glutamate 5-semialdehyde from L-glutamate
Step 1 of 2: glutamate 5-kinase (EC 2.7.2.11). Genes: proB (EOE18_00450, A0A3S2YB30)
  L-glutamate + ATP = L-glutamyl 5-phosphate + ADP [RHEA:14877]
Step 2 of 2: glutamate-5-semialdehyde dehydrogenase (EC 1.2.1.41). Genes: proA (EOE18_09650, A0A437N4Z5)
  L-glutamate 5-semialdehyde + phosphate + NADP(+) = L-glutamyl 5-phosphate + NADPH + H(+) [RHEA:19541]

Sub-pathway: L-proline from L-glutamate 5-semialdehyde
Step 1 of 1: pyrroline-5-carboxylate reductase (EC 1.5.1.2). Genes: proC (EOE18_00480, A0A437NCD0)
  L-proline + NADP(+) = (S)-1-pyrroline-5-carboxylate + NADPH + 2 H(+) [RHEA:14109]
  L-proline + NAD(+) = (S)-1-pyrroline-5-carboxylate + NADH + 2 H(+) [RHEA:14105]
